Organism: Corynebacterium cystitidis DSM 20524. Proteins placed by automatic annotation (unreviewed entries).

Sub-pathway: IMP from hypoxanthine
Step 1 of 1: hypoxanthine phosphoribosyltransferase (EC 2.4.2.8). Genes: SAMN05661109_02105 (A0A1H9V7C2)
  IMP + diphosphate = hypoxanthine + 5-phospho-alpha-D-ribose 1-diphosphate [RHEA:17973]
  GMP + diphosphate = guanine + 5-phospho-alpha-D-ribose 1-diphosphate [RHEA:25424]

Pathway: IMP biosynthesis via salvage pathway (purine metabolism) in Corynebacterium cystitidis DSM 20524.
